A KEGG organism pathway
Organism: Paracoccus aminophilus (Prokaryotes > Bacteria > Alphaproteobacteria > Paracoccus)
The steps and any description are KEGG's general ones. This genome's genes are matched to them by orthology.

## Reaction sequence 1
(1) Uracil <=> 5,6-Dihydrouracil. 5,6-Dihydrouracil + NAD+ <=> Uracil + NADH + H+ (R00977, EC 1.3.1.1). Catalysed by dihydropyrimidine dehydrogenase (NAD+) subunit PreT: JCM7686_2281; dihydropyrimidine dehydrogenase (NAD+) subunit PreA: JCM7686_2282.
(2) 5,6-Dihydrouracil <=> 3-Ureidopropionate. 5,6-Dihydrouracil + H2O <=> 3-Ureidopropionate (R02269, EC 3.5.2.2). Catalysed by dihydropyrimidinase: JCM7686_1615, JCM7686_pAMI1p017.
(3) 3-Ureidopropionate => beta-Alanine. 3-Ureidopropionate + H2O <=> beta-Alanine + CO2 + Ammonia (R00905, EC 3.5.1.6). Catalysed by beta-ureidopropionase / N-carbamoyl-L-amino-acid hydrolase: JCM7686_1442, JCM7686_1614, JCM7686_pAMI4p190.
(4) New starting compound: Thymine <=> (R)-5,6-Dihydrothymine. (R)-5,6-Dihydrothymine + NAD+ <=> Thymine + NADH + H+ (R11026, EC 1.3.1.1). Catalysed by dihydropyrimidine dehydrogenase (NAD+) subunit PreT: JCM7686_2281; dihydropyrimidine dehydrogenase (NAD+) subunit PreA: JCM7686_2282.
(5) (R)-5,6-Dihydrothymine <=> (R)-3-Ureidoisobutyrate. (R)-5,6-Dihydrothymine + H2O <=> (R)-3-Ureidoisobutyrate (R03055, EC 3.5.2.2). Catalysed by dihydropyrimidinase: JCM7686_1615, JCM7686_pAMI1p017.
(6) (R)-3-Ureidoisobutyrate => (R)-3-Amino-2-methylpropanoate. (R)-3-Ureidoisobutyrate + H2O <=> (R)-3-Amino-2-methylpropanoate + CO2 + Ammonia (R04666, EC 3.5.1.6). Catalysed by beta-ureidopropionase / N-carbamoyl-L-amino-acid hydrolase: JCM7686_1442, JCM7686_1614, JCM7686_pAMI4p190.

## Reaction sequence 2
(1) UDP => dUDP. dUDP + Thioredoxin disulfide + H2O <=> Thioredoxin + UDP (R02018, EC 1.17.4.1). Catalysed by ribonucleoside-diphosphate reductase alpha chain: JCM7686_2417, JCM7686_1368, JCM7686_0201; ribonucleoside-diphosphate reductase beta chain: JCM7686_0202.
(2) dUDP <=> dUTP. ATP + dUDP <=> ADP + dUTP (R02331, EC 2.7.4.6). Catalysed by nucleoside-diphosphate kinase: JCM7686_2136.
(3) dUTP => dUMP. dUTP + H2O <=> dUMP + Diphosphate (R02100, EC 3.6.1.23). Catalysed by dUTP diphosphatase: JCM7686_2872.
(4) dUMP => dTMP. 5,10-Methylenetetrahydrofolate + dUMP + NADPH + H+ <=> Tetrahydrofolate + dTMP + NADP+ (R06613, EC 2.1.1.148). Catalysed by thymidylate synthase (FAD): JCM7686_2886.
(5) dTMP => dTDP. ATP + dTMP <=> ADP + dTDP (R02094, EC 2.7.4.9). Catalysed by dTMP kinase: JCM7686_0751.
(6) dTDP <=> dTTP. ATP + dTDP <=> ADP + dTTP (R02093, EC 2.7.4.6). Catalysed by nucleoside-diphosphate kinase: JCM7686_2136.

## Reaction sequence 3
(1) UMP <=> UDP. ATP + UMP <=> ADP + UDP (R00158, EC 2.7.4.22). Catalysed by uridylate kinase: JCM7686_1881.
(2) UDP <=> UTP. ATP + UDP <=> ADP + UTP (R00156, EC 2.7.4.6). Catalysed by nucleoside-diphosphate kinase: JCM7686_2136.
(3) UTP => CTP. ATP + UTP + Ammonia <=> ADP + Orthophosphate + CTP (R00571, EC 6.3.4.2). Catalysed by CTP synthase: JCM7686_2344. Alternatively: ATP + UTP + L-Glutamine + H2O <=> ADP + Orthophosphate + CTP + L-Glutamate (R00573, EC 6.3.4.2). Catalysed by CTP synthase: JCM7686_2344.
(4) CTP <=> CDP. ATP + CDP <=> ADP + CTP (R00570, EC 2.7.4.6). Catalysed by nucleoside-diphosphate kinase: JCM7686_2136.

## Reaction sequence 4
(1) ADP => dADP. dADP + Thioredoxin disulfide + H2O <=> Thioredoxin + ADP (R02017, EC 1.17.4.1). Catalysed by ribonucleoside-diphosphate reductase alpha chain: JCM7686_2417, JCM7686_1368, JCM7686_0201; ribonucleoside-diphosphate reductase beta chain: JCM7686_0202.
(2) dADP => dATP. ATP + dADP <=> ADP + dATP (R01137, EC 2.7.4.6). Catalysed by nucleoside-diphosphate kinase: JCM7686_2136.
(3) New starting compound: GDP => dGDP. dGDP + Thioredoxin disulfide + H2O <=> GDP + Thioredoxin (R02019, EC 1.17.4.1). Catalysed by ribonucleoside-diphosphate reductase alpha chain: JCM7686_2417, JCM7686_1368, JCM7686_0201; ribonucleoside-diphosphate reductase beta chain: JCM7686_0202.
(4) dGDP => dGTP. ATP + dGDP <=> ADP + dGTP (R01857, EC 2.7.4.6). Catalysed by nucleoside-diphosphate kinase: JCM7686_2136.
(5) New starting compound: CDP => dCDP. dCDP + Thioredoxin disulfide + H2O <=> Thioredoxin + CDP (R02024, EC 1.17.4.1). Catalysed by ribonucleoside-diphosphate reductase alpha chain: JCM7686_2417, JCM7686_1368, JCM7686_0201; ribonucleoside-diphosphate reductase beta chain: JCM7686_0202.
(6) dCDP <=> dCTP. ATP + dCDP <=> ADP + dCTP (R02326, EC 2.7.4.6). Catalysed by nucleoside-diphosphate kinase: JCM7686_2136.
(7) New starting compound: UDP => dUDP. Reaction R02018 (JCM7686_2417, JCM7686_1368, JCM7686_0201, JCM7686_0202), as in step 1 of reaction sequence 2.
(8) dUDP <=> dUTP. Reaction R02331 (JCM7686_2136), as in step 2 of reaction sequence 2.

## Reaction sequence 5
(1) L-Glutamine => Carbamoyl phosphate. 2 ATP + L-Glutamine + HCO3- + H2O <=> 2 ADP + Orthophosphate + L-Glutamate + Carbamoyl phosphate (R00575, EC 6.3.5.5). Catalysed by carbamoyl-phosphate synthase large subunit: JCM7686_0901; carbamoyl-phosphate synthase small subunit: JCM7686_2425.
(2) Carbamoyl phosphate => N-Carbamoyl-L-aspartate. Carbamoyl phosphate + L-Aspartate <=> Orthophosphate + N-Carbamoyl-L-aspartate (R01397, EC 2.1.3.2). Catalysed by aspartate carbamoyltransferase catalytic subunit: JCM7686_0356.
(3) N-Carbamoyl-L-aspartate <=> (S)-Dihydroorotate. (S)-Dihydroorotate + H2O <=> N-Carbamoyl-L-aspartate (R01993, EC 3.5.2.3). Catalysed by dihydroorotase: JCM7686_0708, JCM7686_0359, JCM7686_pAMI1p022.
(4) (S)-Dihydroorotate <=> Orotate. (S)-Dihydroorotate + Quinone <=> Orotate + Hydroquinone (R01868, EC 1.3.5.2). Catalysed by dihydroorotate dehydrogenase: JCM7686_0610. Alternatively: (S)-Dihydroorotate + NAD+ <=> Orotate + H+ + NADH (R01869, EC 1.3.1.14). Catalysed by dihydroorotate dehydrogenase (NAD+) catalytic subunit: JCM7686_1404.
(5) Orotate + 5-Phospho-alpha-D-ribose 1-diphosphate <=> Orotidine 5'-phosphate. Orotidine 5'-phosphate + Diphosphate <=> Orotate + 5-Phospho-alpha-D-ribose 1-diphosphate (R01870, EC 2.4.2.10). Catalysed by orotate phosphoribosyltransferase: JCM7686_0707.
(6) Orotidine 5'-phosphate => UMP. Orotidine 5'-phosphate <=> UMP + CO2 (R00965, EC 4.1.1.23). Catalysed by orotidine-5'-phosphate decarboxylase: JCM7686_0137.

## Further reactions
* Uracil => UMP. UMP + Diphosphate <=> Uracil + 5-Phospho-alpha-D-ribose 1-diphosphate (R00966, EC 2.4.2.9). Catalysed by uracil phosphoribosyltransferase: JCM7686_2480.
* UMP => Uridine. UMP + H2O <=> Uridine + Orthophosphate (R00963, EC 3.1.3.5). Catalysed by 5'/3'-nucleotidase: JCM7686_3291; 5'-nucleotidase / UDP-sugar diphosphatase: JCM7686_0613.
* Uracil <=> Pseudouridine 5'-phosphate. Uracil + D-Ribose 5-phosphate <=> Pseudouridine 5'-phosphate + H2O (R01055, EC 4.2.1.70). Catalysed by pseudouridylate synthase: JCM7686_1352.
* dUMP => dUDP. ATP + dUMP <=> ADP + dUDP (R02098, EC 2.7.4.9). Catalysed by dTMP kinase: JCM7686_0751.
* dUMP => Deoxyuridine. dUMP + H2O <=> Deoxyuridine + Orthophosphate (R02102, EC 3.1.3.5, 3.1.3.89). Catalysed by 5'/3'-nucleotidase: JCM7686_3291; 5'-nucleotidase: JCM7686_3427; 5'-nucleotidase / UDP-sugar diphosphatase: JCM7686_0613.
* Deoxyuridine => dUMP. ATP + Deoxyuridine <=> ADP + dUMP (R02099, EC 2.7.1.21). Catalysed by thymidine kinase: JCM7686_2134.
* Deoxyuridine <=> Uracil. Deoxyuridine + Orthophosphate <=> Uracil + 2-Deoxy-D-ribose 1-phosphate (R02484, EC 2.4.2.4). Catalysed by thymidine phosphorylase: JCM7686_2483.
* dTMP => Thymidine. dTMP + H2O <=> Thymidine + Orthophosphate (R01569, EC 3.1.3.5, 3.1.3.89). Catalysed by 5'/3'-nucleotidase: JCM7686_3291; 5'-nucleotidase: JCM7686_3427; 5'-nucleotidase / UDP-sugar diphosphatase: JCM7686_0613.
* Thymidine => dTMP. ATP + Thymidine <=> ADP + dTMP (R01567, EC 2.7.1.21). Catalysed by thymidine kinase: JCM7686_2134.
* Thymidine <=> Thymine + 2-Deoxy-D-ribose 1-phosphate. Thymidine + Orthophosphate <=> Thymine + 2-Deoxy-D-ribose 1-phosphate (R01570, EC 2.4.2.4). Catalysed by thymidine phosphorylase: JCM7686_2483.
* dTTP => dTMP. dTTP + H2O <=> dTMP + Diphosphate (R11323, EC 3.6.1.9, 3.6.1.-). Catalysed by nucleoside triphosphate diphosphatase: JCM7686_0951; nucleoside triphosphate pyrophosphatase: JCM7686_1129.
* UTP => UMP. UTP + H2O <=> UMP + Diphosphate (R00662, EC 3.6.1.9, 3.6.1.-). Catalysed by nucleoside triphosphate diphosphatase: JCM7686_0951; nucleoside triphosphate pyrophosphatase: JCM7686_1129.
* CTP => CMP. CTP + H2O <=> CMP + Diphosphate (R00515, EC 3.6.1.9, 3.6.1.-). Catalysed by nucleoside triphosphate diphosphatase: JCM7686_0951; nucleoside triphosphate pyrophosphatase: JCM7686_1129.
* Cytosine => Uracil. Cytosine + H2O <=> Uracil + Ammonia (R00974, EC 3.5.4.1). Catalysed by cytosine/creatinine deaminase: JCM7686_0122, JCM7686_pAMI6p167.
* CMP => Cytidine. CMP + H2O <=> Cytidine + Orthophosphate (R00511, EC 3.1.3.5). Catalysed by 5'/3'-nucleotidase: JCM7686_3291; 5'-nucleotidase / UDP-sugar diphosphatase: JCM7686_0613.
* CMP <=> CDP. ATP + CMP <=> ADP + CDP (R00512, EC 2.7.4.25). Catalysed by CMP/dCMP kinase: JCM7686_1286.
* dCMP => Deoxycytidine. dCMP + H2O <=> Deoxycytidine + Orthophosphate (R01664, EC 3.1.3.5, 3.1.3.89). Catalysed by 5'/3'-nucleotidase: JCM7686_3291; 5'-nucleotidase: JCM7686_3427; 5'-nucleotidase / UDP-sugar diphosphatase: JCM7686_0613.
* dCMP <=> dCDP. ATP + dCMP <=> ADP + dCDP (R01665, EC 2.7.4.25). Catalysed by CMP/dCMP kinase: JCM7686_1286.
* 2'-Deoxy-5-hydroxymethylcytidine-5'-diphosphate => 2'-Deoxy-5-hydroxymethylcytidine-5'-triphosphate. 2'-Deoxy-5-hydroxymethylcytidine-5'-diphosphate + ATP <=> 2'-Deoxy-5-hydroxymethylcytidine-5'-triphosphate + ADP (R00139, EC 2.7.4.6). Catalysed by nucleoside-diphosphate kinase: JCM7686_2136.
* Deoxycytidine => Deoxyuridine. Deoxycytidine + H2O <=> Deoxyuridine + Ammonia (R02485, EC 3.5.4.5). Catalysed by cytidine deaminase: JCM7686_2484.
* dCTP => dUTP. dCTP + H2O <=> dUTP + Ammonia (R02325, EC 3.5.4.13). Catalysed by dCTP deaminase: JCM7686_1091.
* Cytidine => Uridine. Cytidine + H2O <=> Uridine + Ammonia (R01878, EC 3.5.4.5). Catalysed by cytidine deaminase: JCM7686_2484.
* 5-Methylcytosine => Thymine. 5-Methylcytosine + H2O <=> Thymine + Ammonia (R01411, EC 3.5.4.1). Catalysed by cytosine/creatinine deaminase: JCM7686_0122, JCM7686_pAMI6p167.
* 2',3'-Cyclic UMP => 3'-UMP. 2',3'-Cyclic UMP + H2O <=> 3'-UMP (R03538, EC 3.1.4.16). Catalysed by 2',3'-cyclic-nucleotide 2'-phosphodiesterase / 3'-nucleotidase: JCM7686_2178; 2',3'-cyclic-nucleotide 2'-phosphodiesterase: JCM7686_0668.
* 3'-UMP => Uridine. 3'-UMP + H2O <=> Uridine + Orthophosphate (R01877, EC 3.1.3.6). Catalysed by 2',3'-cyclic-nucleotide 2'-phosphodiesterase / 3'-nucleotidase: JCM7686_2178; 5'/3'-nucleotidase: JCM7686_3291.
* 2',3'-Cyclic CMP => 3'-CMP. 2',3'-Cyclic CMP + H2O <=> 3'-CMP (R03929, EC 3.1.4.16). Catalysed by 2',3'-cyclic-nucleotide 2'-phosphodiesterase / 3'-nucleotidase: JCM7686_2178; 2',3'-cyclic-nucleotide 2'-phosphodiesterase: JCM7686_0668.
* 3'-CMP => Cytidine. 3'-CMP + H2O <=> Cytidine + Orthophosphate (R02370, EC 3.1.3.6). Catalysed by 2',3'-cyclic-nucleotide 2'-phosphodiesterase / 3'-nucleotidase: JCM7686_2178; 5'/3'-nucleotidase: JCM7686_3291.

This pathway is Pyrimidine metabolism - Paracoccus aminophilus.
KEGG pathway pami00240
Class: Metabolism > Nucleotide metabolism

## Modules complete in this genome
* Pyrimidine degradation, uracil => beta-alanine, thymine => 3-aminoisobutanoate (M00046)
* Pyrimidine ribonucleotide biosynthesis, UMP => UDP/UTP,CDP/CTP (M00052)
* Deoxyribonucleotide biosynthesis, ADP/GDP/CDP/UDP => dATP/dGTP/dCTP/dUTP (M00053)
* Pyrimidine deoxyribonucleotide biosynthesis, UDP => dTTP (M00938)
